# RNA polymerase - Nocardioides panacis
KEGG pathway nps03020
Organism: Nocardioides panacis (Prokaryotes > Bacteria > Actinomycetota > Nocardioides)
The steps and any description are KEGG's general ones. This genome's genes are matched to them by orthology.
Class: Genetic Information Processing > Transcription

Genes
KRR39_15955: DNA-directed RNA polymerase subunit beta [K03043; EC 2.7.7.6]
KRR39_15950: DNA-directed RNA polymerase subunit beta' [K03046; EC 2.7.7.6]
KRR39_15695: DNA-directed RNA polymerase subunit alpha [K03040; EC 2.7.7.6]
rpoZ (KRR39_11330): DNA-directed RNA polymerase subunit omega [K03060; EC 2.7.7.6]
